Pyruvate oxidation in Oenococcus oeni PSU-1

Genome GCF_000014385.1 (Bacilli); 3 of 10 orthologous groups present.

- AcoB, Pyruvate/2-oxoglutarate/acetoin dehydrogenase complex, dehydrogenase (E1) component, beta subunit (COG0022; EC 1.2.4.1): OEOE_RS01575 (WP_011677421.1, 326 aa)
- AceF, Pyruvate/2-oxoglutarate dehydrogenase complex, dihydrolipoamide acyltransferase (E2) component (COG0508; EC 2.3.1.12): OEOE_RS01580 (WP_011677422.1, 448 aa)
- AcoA, TPP-dependent pyruvate or acetoin dehydrogenase subunit alpha (COG1071; EC 1.2.4.1): OEOE_RS01570 (WP_002818153.1, 378 aa)
Not found in this genome: PorA (COG0674), PorB (COG1013), PorG (COG1014), PorD (COG1144), PflD (COG1882), AceE (COG2609), PDC1 (COG3961)
